Pyridoxal 5'-phosphate salvage in Drosophila mojavensis

Class: Cofactor metabolism. Proteins placed by automatic annotation (unreviewed entries).

Sub-pathway: pyridoxal 5'-phosphate from pyridoxal
Step 1 of 1: pyridoxal kinase (EC 2.7.1.35). Genes: Dmoj\GI13906 (Dmoj_GI13906, B4KX17)
  pyridoxal + ATP = pyridoxal 5'-phosphate + ADP + H(+) [RHEA:10224]
  pyridoxamine + ATP = pyridoxamine 5'-phosphate + ADP + H(+) [RHEA:25104]
  pyridoxine + ATP = pyridoxine 5'-phosphate + ADP + H(+) [RHEA:25108]

Not placed at a step:
Other members. Genes: Dmoj\GI24131 (Dmoj_GI24131, B4K6T6), Dmoj\GI24132 (Dmoj_GI24132, B4K6T7), Dmoj\GI15866 (Dmoj_GI15866, B4L1L9)
